# Carbohydrate metabolism > starch metabolism > biosynthesis > plastidial phosphoglucomutase

Organism: Durio zibethinus
Source: MapMan bin assignment (PLAZA 5.0)

Genes assigned to this bin (1):
- Duzib084G0436

Identifier: 3.2.2.2
Parent bin: Carbohydrate metabolism > starch metabolism > biosynthesis
